Organism: Paraburkholderia monticola. Proteins placed by automatic annotation (unreviewed entries).

Member: thymidylate synthase (EC 2.1.1.45). Genes: thyA (CI15_11830, A0A149PUI1)
  dUMP + (6R)-5,10-methylene-5,6,7,8-tetrahydrofolate = 7,8-dihydrofolate + dTMP [RHEA:12104]

Pathway: dTTP biosynthesis (pyrimidine metabolism) in Paraburkholderia monticola.
